A KEGG organism pathway
Organism: Sphingomonas piscis (Prokaryotes > Bacteria > Alphaproteobacteria > Sphingomonas)
The steps and any description are KEGG's general ones. This genome's genes are matched to them by orthology.

Reaction sequence 1:
1. D-Glucose 1-phosphate => dTDP-glucose. dTTP + D-Glucose 1-phosphate <=> Diphosphate + dTDP-glucose (R02328, EC 2.7.7.24). Catalysed by glucose-1-phosphate thymidylyltransferase: rfbA (G7077_03155).
2. dTDP-glucose => dTDP-4-oxo-6-deoxy-D-glucose. dTDP-glucose <=> dTDP-4-oxo-6-deoxy-D-glucose + H2O (R06513, EC 4.2.1.46). Catalysed by dTDP-glucose 4,6-dehydratase: rfbB (G7077_03140).
3. dTDP-4-oxo-6-deoxy-D-glucose <=> dTDP-4-dehydro-beta-L-rhamnose (R06514, EC 5.1.3.13). Catalysed by dTDP-4-dehydrorhamnose 3,5-epimerase: rfbC (G7077_03175).
4. dTDP-4-dehydro-beta-L-rhamnose => dTDP-L-rhamnose. dTDP-L-rhamnose + NADP+ <=> dTDP-4-dehydro-beta-L-rhamnose + NADPH + H+ (R02777, EC 1.1.1.133). Catalysed by dTDP-4-dehydrorhamnose reductase: rfbD (G7077_03135).

Reaction sequence 2 (genes listed for only part of it):
1. D-Ribulose 5-phosphate <=> D-Arabinose 5-phosphate. D-Arabinose 5-phosphate <=> D-Ribulose 5-phosphate (R01530, EC 5.3.1.13). Catalysed by arabinose-5-phosphate isomerase: G7077_03365.
2. D-Arabinose 5-phosphate => 3-Deoxy-D-manno-octulosonate 8-phosphate. 3-Deoxy-D-manno-octulosonate 8-phosphate + Orthophosphate <=> Phosphoenolpyruvate + D-Arabinose 5-phosphate + H2O (R03254, EC 2.5.1.55). Catalysed by 2-dehydro-3-deoxyphosphooctonate aldolase (KDO 8-P synthase): kdsA (G7077_03320).
3. 3-Deoxy-D-manno-octulosonate 8-phosphate => 3-Deoxy-D-manno-octulosonate. Reaction R03350. No gene is listed for this step.
4. 3-Deoxy-D-manno-octulosonate => CMP-3-deoxy-D-manno-octulosonate. CTP + 3-Deoxy-D-manno-octulosonate <=> Diphosphate + CMP-3-deoxy-D-manno-octulosonate (R03351, EC 2.7.7.38). Catalysed by 3-deoxy-manno-octulosonate cytidylyltransferase (CMP-KDO synthetase): G7077_03360.

Reaction sequence 3 (genes listed for only part of it):
1. D-Glucose 1-phosphate <=> CDP-glucose. CTP + D-Glucose 1-phosphate <=> Diphosphate + CDP-glucose (R00956, EC 2.7.7.33). Catalysed by glucose-1-phosphate cytidylyltransferase: rfbF (G7077_11675).
2. CDP-glucose => CDP-4-dehydro-6-deoxy-D-glucose. CDP-glucose <=> CDP-4-dehydro-6-deoxy-D-glucose + H2O (R02426, EC 4.2.1.45). Catalysed by CDP-glucose 4,6-dehydratase: rfbG (G7077_11670).
3. CDP-4-dehydro-6-deoxy-D-glucose => CDP-4-dehydro-3,6-dideoxy-D-glucose. Reaction R03391 or R03392. No gene is listed for this step.
4. CDP-4-dehydro-3,6-dideoxy-D-glucose => CDP-3,6-dideoxy-D-glucose. Reaction R04265. No gene is listed for this step.
5. CDP-3,6-dideoxy-D-glucose <=> CDP-3,6-dideoxy-D-mannose (R04266, EC 5.1.3.10). Catalysed by CDP-paratose 2-epimerase: G7077_06375.

Reaction sequence 4 (genes listed for only part of it):
1. UDP-N-acetyl-alpha-D-glucosamine => UDP-N-acetyl-2-amino-2-deoxy-D-glucuronate. Reaction R00421. No gene is listed for this step.
2. UDP-N-acetyl-2-amino-2-deoxy-D-glucuronate <=> UDP-N-acetyl-D-galactosaminuronic acid (R08706, EC 5.1.3.45). Catalysed by UDP-N-acetylglucosamine/UDP-N-acetyl-alpha-D-glucosaminouronate 4-epimerase: G7077_09545.
3. From the substrate of step 1: UDP-N-acetyl-alpha-D-glucosamine <=> UDP-N-acetyl-D-galactosamine (R00418, EC 5.1.3.7). Catalysed by UDP-N-acetylglucosamine/UDP-N-acetyl-alpha-D-glucosaminouronate 4-epimerase: G7077_09545.
4. UDP-N-acetyl-D-galactosamine => UDP-N-acetyl-D-galactosaminuronic acid. Reaction R06894. No gene is listed for this step.

Further reactions:
  UDP-glucose => UDP-glucuronate. UDP-glucose + H2O + 2 NAD+ <=> UDP-glucuronate + 2 NADH + 2 H+ (R00286, EC 1.1.1.22). Catalysed by UDPglucose 6-dehydrogenase: G7077_12175.
  UDP-N-acetyl-alpha-D-glucosamine <=> UDP-N-acetyl-D-mannosamine (R00420, EC 5.1.3.14). Catalysed by UDP-N-acetylglucosamine 2-epimerase (non-hydrolysing): wecB (G7077_04590).
  D-Mannose 1-phosphate <=> GDP-mannose. GTP + D-Mannose 1-phosphate <=> Diphosphate + GDP-mannose (R00885, EC 2.7.7.13). Catalysed by mannose-1-phosphate guanylyltransferase / mannose-6-phosphate isomerase: G7077_03145.
  D-Glucose 1-phosphate <=> UDP-glucose. UTP + D-Glucose 1-phosphate <=> Diphosphate + UDP-glucose (R00289, EC 2.7.7.9). Catalysed by UTP--glucose-1-phosphate uridylyltransferase: galU (G7077_05935).
  N-Acetyl-alpha-D-glucosamine 1-phosphate => UDP-N-acetyl-alpha-D-glucosamine. UTP + N-Acetyl-alpha-D-glucosamine 1-phosphate <=> Diphosphate + UDP-N-acetyl-alpha-D-glucosamine (R00416, EC 2.7.7.23). Catalysed by bifunctional UDP-N-acetylglucosamine pyrophosphorylase / glucosamine-1-phosphate N-acetyltransferase: glmU (G7077_11885).

Compounds on the reference map, across all species:
UDP-glucose; UDP-N-acetyl-alpha-D-glucosamine; GDP-mannose; D-Glucose 1-phosphate; CMP-N-acetylneuraminate; UDP-glucuronate; D-Ribulose 5-phosphate; UDP-N-acetyl-D-galactosamine; N-Acetylneuraminate; D-Mannose 6-phosphate; GDP-L-fucose; CDP-glucose; D-Mannose 1-phosphate; N-Acetyl-D-mannosamine; dTDP-4-dehydro-beta-L-rhamnose; dTDP-glucose; Ferricytochrome b5; Ferrocytochrome b5; D-Arabinose 5-phosphate; UDP-N-acetyl-D-mannosamine; 3-Deoxy-D-manno-octulosonate; CDP-4-dehydro-6-deoxy-D-glucose; GDP-4-dehydro-6-deoxy-D-mannose; CDP-abequose; UDP-L-rhamnose; UDP-L-iduronate; GDP-6-deoxy-D-talose; GDP-6-deoxy-D-mannose; dTDP-6-deoxy-beta-L-talose; dTDP-L-rhamnose; N-Glycoloyl-neuraminate; CDP-3,6-dideoxy-D-glucose; CDP-3,6-dideoxy-D-mannose; CMP-N-glycoloylneuraminate; UDP-4-dehydro-6-deoxy-D-glucose; CMP-3-deoxy-D-manno-octulosonate; N-Acetyl-D-mannosamine 6-phosphate; dTDP-4-amino-4,6-dideoxy-D-glucose; CDP-4-dehydro-3,6-dideoxy-D-glucose; dTDP-4-amino-4,6-dideoxy-D-galactose; 3-Deoxy-D-manno-octulosonate 8-phosphate; N-Acetyl-alpha-D-glucosamine 1-phosphate; UDP-N-acetyl-2-amino-2-deoxy-D-glucuronate; UDP-2-acetamido-4-dehydro-2,6-dideoxyglucose; UDP-2-acetamido-4-amino-2,4,6-trideoxy-alpha-D-glucose; Sedoheptulose 7-phosphate; dTDP-4-acetamido-4,6-dideoxy-D-glucose; UDP-N-acetyl-D-mannosaminouronate; N-Acetylneuraminate 9-phosphate; ADP-D-glycero-beta-D-manno-heptose; ADP-L-glycero-beta-D-manno-heptose; dTDP-D-fucose; D-glycero-beta-D-manno-Heptose 7-phosphate; D-glycero-beta-D-manno-Heptose 1-phosphate; D-glycero-beta-D-manno-Heptose 1,7-bisphosphate; dTDP-4-oxo-6-deoxy-D-glucose; dTDP-3-oxo-6-deoxy-D-glucose; dTDP-3-amino-3,6-dideoxy-D-glucose; UDP-N-acetyl-D-galactosaminuronic acid; UDP-L-Ara4N; UDP-L-Ara4FN; UDP-L-Ara4O; Undecaprenyl phosphate alpha-L-Ara4FN; Undecaprenyl phosphate alpha-L-Ara4N; CDP-4-dehydro-3,6-dideoxy-D-glucose epimer; CDP-ascarylose; UDP-4-keto-rhamnose; UDP-2,3-diacetamido-2,3-dideoxy-alpha-D-glucuronate; UDP-2,3-diacetamido-2,3-dideoxy-alpha-D-mannuronate; UDP-2-acetamido-2,6-dideoxy-beta-L-arabino-hexos-4-ulose; D-glycero-alpha-D-manno-Heptose 7-phosphate; D-glycero-alpha-D-manno-Heptose 1,7-bisphosphate; D-glycero-alpha-D-manno-Heptose 1-phosphate; GDP-D-glycero-alpha-D-manno-heptose; dTDP-3-amino-3,6-dideoxy-alpha-D-galactopyranose; dTDP-3-dehydro-6-deoxy-alpha-D-galactopyranose; UDP-4-amino-4,6-dideoxy-N-acetyl-beta-L-altrosamine; UDP-2,4-bis(acetamido)-2,4,6-trideoxy-beta-L-altropyranose; 2,4-Bis(acetamido)-2,4,6-trideoxy-beta-L-altropyranose; Pseudaminic acid; CMP-pseudaminic acid; dTDP-3-acetamido-3,6-dideoxy-alpha-D-galactopyranose; UDP-N,N'-diacetylbacillosamine; UDP-2-acetamido-3-amino-2,3-dideoxy-alpha-D-glucuronate; UDP-2-acetamido-2-deoxy-alpha-D-ribo-hex-3-uluronate; dTDP-4-acetamido-4,6-dideoxy-alpha-D-galactose; N,N'-Diacetyllegionaminate; CMP-N,N'-diacetyllegionaminate; 2,4-Diacetamido-2,4,6-trideoxy-D-mannopyranose; GDP-4-dehydro-3,6-dideoxy-alpha-D-mannose; GDP-beta-L-colitose; GDP-4-amino-4,6-dideoxy-alpha-D-mannose; GDP-4-acetamido-4,6-dideoxy-alpha-D-mannose; dTDP-alpha-D-fucofuranose; UDP-2-acetamido-2,6-dideoxy-beta-L-talose; UDP-2-acetamido-2,6-dideoxy-beta-L-lyxo-4-hexulose; UDP-N-acetyl-beta-L-fucosamine; 3-Deoxy-D-glycero-D-galacto-non-2-ulopyranosonate; 3-Deoxy-D-glycero-D-galacto-non-2-ulopyranosonate 9-phosphate; CMP-3-deoxy-D-glycero-D-galacto-non-2-ulopyranosonate; UDP-2-acetamido-2-deoxy-alpha-D-galacturonamide; UDP-2,3-dideoxy-2-acetamido-3-acetamidino-alpha-D-mannuronic acid; UDP-2-acetamido-4-(D-alanylamino)-2,4,6-trideoxy-alpha-D-glucopyranose; UDP-2-acetamido-4-(D-alanylamino)-2,4,6-trideoxy-alpha-D-mannopyranose; 2-Acetamido-4-(D-alanylamino)-2,4,6-trideoxy-D-mannopyranose; 5-N-Acetyl-7-N-(D-alanyl)-legionaminic acid; CMP-5-N-acetyl-7-N-(D-alanyl)-legionaminic acid; UDP-2,4-diacetamido-2,4,6-trideoxy-beta-L-idose; UDP-2,4-diacetamido-2,4,6-trideoxy-beta-L-gulose; 2,4-Diacetamido-2,4,6-trideoxy-beta-L-gulose; 5,7-Diacetamido-3,5,7,9-tetradeoxy-L-glycero-D-galacto-non-2-ulosonic acid; CMP-5,7-diacetamido-3,5,7,9-tetradeoxy-L-glycero-D-galacto-non-2-ulosonic acid; dTDP-3-acetamido-3,6-dideoxy-alpha-D-glucose; UDP-2-acetamido-2,6-dideoxy-alpha-D-galactose; UDP-2-acetamido-2,6-dideoxy-alpha-D-glucose; UDP-2,6-dideoxy-2-acetamidino-beta-L-galactose; UDP-4-amino-4,6-dideoxy-N-acetyl-beta-L-idosamine; GDP-N-formyl-alpha-D-perosamine; UDP-2-acetamido-4-amino-2,4,6-trideoxy-D-galactose; UDP-2-acetamido-2-deoxy-L-altruronic acid; UDP-N-acetyl-alpha-D-xylosamine; UDP-yelosamine

This pathway is O-Antigen nucleotide sugar biosynthesis - Sphingomonas piscis.
KEGG pathway spii00541
Class: Metabolism > Glycan biosynthesis and metabolism

Modules complete in this genome:
  dTDP-L-Rha biosynthesis, Glc-1P => dTDP-L-Rha (M00793)

Related pathways:
  Pentose phosphate pathway; Fructose and mannose metabolism; Amino sugar and nucleotide sugar metabolism
